Retinol metabolism in Ornithorhynchus anatinus
Subsystem of Path2Models BMID000000141074, a genome-scale metabolic model of Ornithorhynchus anatinus. It holds 14 reactions and 23 genes.
The model assigns no subsystems; reactions are grouped by the KEGG pathway of their KEGG reaction, so a group may be only a fragment of its pathway. Arrows are two-way because the pipeline did not curate directions.

- H(+) + NADH(2-) + retinal <=> all-trans-retinol + NAD(+) in the intracellular. retinol:NAD+ oxidoreductase (EC 1.1.1.1, 1.1.1.105), encoded by LOC100088518 or LOC100074431 or LOC100092853 or LOC100092857 or DHRS9 or DHRS3 or LOC100092951 or SDR16C5 or TRAK2.
- H(+) + NADH(2-) + 11-cis-retinal <=> NAD(+) + 11-cis-retinol in the intracellular. 11-cis-retinol:NAD+ oxidoreductase (EC 1.1.1.1, 1.1.1.105, 1.1.1.315), encoded by RDH5.
- H(+) + 11-cis-retinal + NADPH <=> NADP(+) + 11-cis-retinol in the intracellular. 11-cis-retinol: NADP+ oxidoreductase (EC 1.1.1.-, 1.1.1.300), encoded by RDH5.
- retinyl ester + H2O <=> fatty acid anion + 11-cis-retinol in the intracellular. all-trans-retinyl ester acylhydrolase, 11-cis-retinol forming (EC 3.1.1.64), encoded by RPE65.
- 11-cis-retinyl palmitate + 2-acylglycerophosphocholine <=> Palmitoylphosphatidylcholine + 11-cis-retinol in the intracellular. phosphatidylcholine:retinol O-acyltransferase (EC 2.3.1.135), encoded by LRAT.
- H(+) + 9-cis-retinal + NADPH <=> 9-cis-retinol + NADP(+) in the intracellular. R08383 (EC 1.1.1.-, 1.1.1.105, 1.1.1.300, 1.1.1.315), encoded by RDH5 or LOC100092853 or LOC100092857 or LOC100092951.
- H2O + NADP(+) + all-trans-4-Hydroxyretinoic acid <=> H(+) + dioxygen + retinoate + NADPH in the intracellular. R08392 (EC 1.14.14.1), encoded by LOC100074724 or LOC100075935 or LOC100082218 or LOC100082250 or LOC100091970 or CYP1A1 or LOC100082758.
- H2O + NADP(+) + all-trans-18-Hydroxyretinoic acid <=> H(+) + dioxygen + retinoate + NADPH in the intracellular. R08390 (EC 1.14.14.1), encoded by LOC100074724 or LOC100075935 or LOC100082218 or LOC100082250 or LOC100091970 or CYP1A1 or LOC100092213 or LOC100082758.
- H2O + NADP(+) + all-trans-5,6-Epoxyretinoic acid <=> H(+) + dioxygen + retinoate + NADPH in the intracellular. R08391 (EC 1.14.14.1), encoded by LOC100082218 or LOC100082250 or LOC100091970.
- UDP + retinoyl glucuronide <=> retinoate + UDP-alpha-D-glucuronate(3-) in the intracellular. R02902 (EC 2.4.1.17), encoded by LOC100079726 or LOC100081856.
- H(+) + retinal + NADPH <=> all-trans-retinol + NADP(+) in the intracellular. retinol: NADP+ oxidoreductase (EC 1.1.1.-, 1.1.1.105, 1.1.1.300), encoded by LOC100074431 or LOC100092853 or LOC100092857 or DHRS9 or DHRS3 or LOC100092951 or TRAK2 or LOC100088518.
- retinyl ester + 2-acylglycerophosphocholine <=> a 1,2-diacyl-sn-glycero-3-phosphocholine + all-trans-retinol in the intracellular. Phosphatidylcholine:retinol-(cellular-retinol-binding-protein) O-acyltransferase (EC 2.3.1.135), encoded by LRAT.
- AH2 + all-trans-retinol <=> all-trans-13,14-dihydroretinol + an oxidized electron acceptor in the intracellular. all-trans-13,14-dihydroretinol:acceptor 13,14-oxidoreductas (EC 1.3.99.23), encoded by LOC100088936.
- H(+) + NADH(2-) + 9-cis-retinal <=> 9-cis-retinol + NAD(+) in the intracellular. 9-cis-retinol:NAD+ oxidoreductase (EC 1.1.1.-, 1.1.1.1, 1.1.1.105, 1.1.1.315), encoded by RDH5 or LOC100092853 or LOC100092857.